Multi-process regulation > circadian clock system > evening element regulation > Evening Complex (EC) > component ELF3
Phyllostachys edulis, MapMan bin assignment (PLAZA 5.0)

Identifier: 27.1.6.3.2
Parent bin: Multi-process regulation > circadian clock system > evening element regulation > Evening Complex (EC)

Genes assigned to this bin (2):
- PH02Gene22166
- PH02Gene30219
